L-proline biosynthesis in Leminorella richardii

Class: Amino-acid biosynthesis. Proteins placed by automatic annotation (unreviewed entries).

Sub-pathway: L-glutamate 5-semialdehyde from L-glutamate
Step 1 of 2: glutamate 5-kinase (EC 2.7.2.11). Genes: proB (NCTC12151_02399, A0A2X4XPL7)
  L-glutamate + ATP = L-glutamyl 5-phosphate + ADP [RHEA:14877]
Step 2 of 2: glutamate-5-semialdehyde dehydrogenase (EC 1.2.1.41). Genes: proA_4 (NCTC12151_02398, A0A2X4XZ54)
  L-glutamate 5-semialdehyde + phosphate + NADP(+) = L-glutamyl 5-phosphate + NADPH + H(+) [RHEA:19541]

Sub-pathway: L-proline from L-glutamate 5-semialdehyde
Step 1 of 1: pyrroline-5-carboxylate reductase (EC 1.5.1.2). Genes: proC (NCTC12151_00517, A0A2X4X7U2)
  L-proline + NADP(+) = (S)-1-pyrroline-5-carboxylate + NADPH + 2 H(+) [RHEA:14109]
  L-proline + NAD(+) = (S)-1-pyrroline-5-carboxylate + NADH + 2 H(+) [RHEA:14105]
